A KEGG organism pathway
Organism: Sander lucioperca (pikeperch) (Eukaryotes > Animals > Fishes > other Teleostei)
Projected from a reference pathway through KEGG orthologs, so not all of it need apply to this organism.

## Genes
* pole3 (116067300): DNA polymerase epsilon subunit 3 [K02326; EC 2.7.7.7]
* ruvbl1 (116041516): ruvB-like 1 [K04499; EC 5.6.2.4]
* uchl5 (116038196): ubiquitin carboxyl-terminal hydrolase L5 [K05610; EC 3.4.19.12]
* actb1 (116042675): actin, cytoplasmic 1 [K05692]
* 116056614: actin, non-muscle 6.2 [K05692]
* actb2 (116065273): actin, cytoplasmic 2 [K05692]
* 116041292: probable histone deacetylase 1-B [K06067; EC 3.5.1.98]
* 116042484: histone deacetylase 1 isoform X1 [K06067; EC 3.5.1.98]
* 116044196: transformation\/transcription domain-associated protein isoform X1 [K08874]
* yy1a (116035783): transcriptional repressor protein YY1a [K09201]
* yy1b (116057933): transcriptional repressor protein YY1b isoform X1 [K09201]
* 116035447: histone-binding protein RBBP4 isoform X2 [K10752]
* rbbp4 (116041270): histone-binding protein RBBP4 isoform X1 [K10752]
* 116045209: histone-binding protein RBBP7 [K10752]
* 116034572: histone H2A-like [K11251]
* 116034573: histone H2A-like [K11251]
* 116034574: histone H2A-like [K11251]
* 116036297: late histone H2A.L3 [K11251]
* 116036655: histone H2A-like [K11251]
* 116036656: histone H2A-like [K11251]
* 116036666: uncharacterized protein LOC116036666 [K11251]
* 116037248: histone H2A-like [K11251]
* 116037255: histone H2A-like [K11251]
* 116037261: histone H2A-like [K11251]
* 116037269: histone H2A-like [K11251]
* 116047723: late histone H2A.2.2-like [K11251]
* 116047724: late histone H2A.2.2-like [K11251]
* 116049813: histone H2A.Z isoform X1 [K11251]
* 116050248: histone H2A-like [K11251]
* 116050270: histone H2A-like [K11251]
* 116050271: histone H2A-like [K11251]
* 116050272: histone H2A-like [K11251]
* 116050273: histone H2A-like [K11251]
* 116050274: histone H2A-like [K11251]
* 116050377: core histone macro-H2A.2 [K11251]
* 116052002: histone H2A-like [K11251]
* 116052003: histone H2A [K11251]
* 116054009: histone H2A.V [K11251]
* 116055916: histone H2A-like [K11251]
* 116055917: histone H2A-like [K11251]
* 116056004: core histone macro-H2A.1 isoform X1 [K11251]
* 116058116: histone H2A [K11251]
* 116059119: late histone H2A.L3-like [K11251]
* 116059120: late histone H2A.L3-like [K11251]
* 116059127: histone H2A-like [K11251]
* 116059147: histone H2A-like [K11251]
* 116064768: histone H2AX [K11251]
* kat5a (116064905): histone acetyltransferase KAT5a [K11304; EC 2.3.1.48]
* ing3 (116058447): inhibitor of growth protein 3 [K11319]
* ep400 (116050560): E1A-binding protein p400 isoform X1 [K11320; EC 5.6.2.-]
* brd8b (116036581): bromodomain-containing protein 8 isoform X2 [K11321]
* 116064699: bromodomain-containing protein 8-like isoform X1 [K11321]
* 116039987: enhancer of polycomb homolog 1-like isoform X1 [K11322]
* 116044898: enhancer of polycomb homolog 1-like isoform X1 [K11322]
* epc2 (116064171): enhancer of polycomb homolog 2 isoform X1 [K11322]
* dmap1 (116055403): DNA methyltransferase 1-associated protein 1 [K11324]
* ruvbl2 (116058085): ruvB-like 2 [K11338; EC 5.6.2.3]
* morf4l1 (116038709): mortality factor 4-like protein 1 [K11339]
* 116043543: mortality factor 4-like protein 1 isoform X1 [K11339]
* actl6a (116055257): actin-like protein 6A [K11340]
* yeats4 (116060069): YEATS domain-containing protein 4 [K11341]
* mrgbp (116045509): MRG\/MORF4L-binding protein [K11343]
* 118496508: MRG\/MORF4L-binding protein-like [K11343]
* meaf6 (116047210): chromatin modification-related protein MEAF6 isoform X1 [K11344]
* mbd2 (116041407): methyl-CpG-binding domain protein 2 isoform X1 [K11590]
* mbd3a (116037388): methyl-CpG-binding domain protein 3a [K11591]
* mbd3b (116063346): methyl-CpG-binding domain protein 3b isoform X1 [K11591]
* chd3 (116043253): chromodomain-helicase-DNA-binding protein 3 isoform X1 [K11642; EC 5.6.2.-]
* chd4a (116046409): chromodomain-helicase-DNA-binding protein 4a isoform X1 [K11643; EC 5.6.2.-]
* chd4b (116049714): chromodomain-helicase-DNA-binding protein 4 isoform X1 [K11643; EC 5.6.2.-]
* 116040431: transcription activator BRG1 isoform X1 [K11647; EC 5.6.2.-]
* smarca2 (116053961): probable global transcription activator SNF2L2 isoform X1 [K11647; EC 5.6.2.-]
* smarca4a (116065485): SWI\/SNF related, matrix associated, actin dependent regulator of chromatin, subfamily a, member 4a isoform X1 [K11647; EC 5.6.2.-]
* 116041366: SWI\/SNF-related matrix-associated actin-dependent regulator of chromatin subfamily B member 1-like [K11648]
* smarcb1a (116054209): SWI\/SNF-related matrix-associated actin-dependent regulator of chromatin subfamily B member 1-A [K11648]
* smarcc1a (116036002): SWI\/SNF complex subunit SMARCC1 isoform X1 [K11649]
* smarcc2 (116065522): SWI\/SNF complex subunit SMARCC2 isoform X1 [K11649]
* smarcc1b (116066880): SWI\/SNF complex subunit SMARCC1b [K11649]
* smarcd3b (116045297): SWI\/SNF-related matrix-associated actin-dependent regulator of chromatin subfamily D member 3 isoform X1 [K11650]
* smarcd1 (116051422): SWI\/SNF-related matrix-associated actin-dependent regulator of chromatin subfamily D member 1 [K11650]
* smarcd2 (116061580): SWI\/SNF-related matrix-associated actin-dependent regulator of chromatin subfamily D member 2 [K11650]
* 116039587: SWI\/SNF-related matrix-associated actin-dependent regulator of chromatin subfamily E member 1 isoform X1 [K11651]
* 116063455: SWI\/SNF-related matrix-associated actin-dependent regulator of chromatin subfamily E member 1-like isoform X1 [K11651]
* arid1ab (116035502): AT-rich interactive domain-containing protein 1A isoform X1 [K11653]
* 116035622: AT-rich interactive domain-containing protein 1B-like isoform X1 [K11653]
* arid1aa (116049259): AT-rich interactive domain-containing protein 1A isoform X1 [K11653]
* 116061229: LOW QUALITY PROTEIN: AT-rich interactive domain-containing protein 1B-like [K11653]
* smarca5 (116034265): SWI\/SNF-related matrix-associated actin-dependent regulator of chromatin subfamily A member 5 [K11654; EC 5.6.2.-]
* baz1a (116036459): bromodomain adjacent to zinc finger domain protein 1A isoform X1 [K11655]
* 118493764: bromodomain adjacent to zinc finger domain protein 1A-like [K11655]
* chrac1 (116047458): chromatin accessibility complex protein 1 [K11656]
* rsf1a (116053186): remodeling and spacing factor 1 isoform X1 [K11657]
* rsf1b.1 (116056009): remodeling and spacing factor 1 isoform X1 [K11657]
* baz1b (116045580): tyrosine-protein kinase BAZ1B isoform X1 [K11658]
* mta2 (116043648): metastasis-associated protein MTA2 isoform X1 [K11660]
* mta1 (116057549): metastasis-associated protein MTA1 isoform X1 [K11660]
* mta3 (116061096): metastasis-associated protein MTA3 isoform X1 [K11660]
* 116060988: helicase SRCAP isoform X1 [K11661; EC 5.6.2.-]
* actr6 (116059850): actin-related protein 6 isoform X1 [K11662]
* znhit1 (116065865): zinc finger HIT domain-containing protein 1 isoform X5 [K11663]
* vps72a (116047393): vacuolar protein sorting 72 homolog a [K11664]
* ino80 (116066026): chromatin-remodeling ATPase INO80 isoform X1 [K11665; EC 5.6.2.-]
* ino80b (116053382): INO80 complex subunit B [K11666]
* ino80c (116049467): INO80 complex subunit C [K11667]
* ino80da (116047932): INO80 complex subunit D [K11668]
* ino80e (116049749): INO80 complex subunit E isoform X1 [K11669]
* nfrkb (116064742): nuclear factor related to kappa-B-binding protein isoform X1 [K11671]
* actr5 (116041001): actin-related protein 5 [K11672]
* actr8 (116040788): actin-related protein 8 [K11673]
* mcrs1 (116066261): microspherule protein 1 [K11674]
* brd7 (116037619): bromodomain-containing protein 7 isoform X3 [K11723]
* 116043050: nucleosome-remodeling factor subunit BPTF isoform X1 [K11728]
* pbrm1l (116041502): polybromo 1, like isoform X1 [K11757]
* pbrm1 (116041685): protein polybromo-1 isoform X1 [K11757]
* arid2 (116054743): AT-rich interactive domain-containing protein 2 [K11765]
* 116052527: zinc finger protein ubi-d4-like isoform X1 [K13196]
* dpf2 (116064859): zinc finger protein ubi-d4 isoform X1 [K13196]
* baz2a (116062184): bromodomain adjacent to zinc finger domain protein 2A isoform X2 [K15224]
* ss18 (116046058): protein SSXT isoform X1 [K15623]
* 116061985: calcium-responsive transactivator isoform X1 [K15623]
* brd9 (116049420): bromodomain-containing protein 9 isoform X1 [K22184]
* phf10 (116060529): PHD finger protein 10 [K22197]
* 116035490: zinc finger protein DPF3-like isoform X1 [K22198]
* dpf1 (116039018): zinc finger protein neuro-d4 isoform X1 [K22198]
* dpf3 (116066502): zinc finger protein DPF3 isoform X1 [K22198]
* gatad2b (116035464): transcriptional repressor p66-beta isoform X1 [K23194]
* 116037377: transcriptional repressor p66 alpha-like isoform X1 [K23194]
* gatad2ab (116063378): GATA zinc finger domain containing 2Ab isoform X1 [K23194]
* phf6 (116036623): PHD finger protein 6 [K23310]
* phf11 (116045922): PHD finger protein 11 isoform X1 [K23310]
* zgc:92664 (116044072): chromatin complexes subunit BAP18 [K23406]
* 116054997: chromatin complexes subunit BAP18 [K23406]
* bcl7bb (116045599): B-cell CLL\/lymphoma 7 protein family member B-B [K25605]
* bcl7a (116051034): B-cell CLL\/lymphoma 7 protein family member A [K25605]
* bicra (116041141): BRD4-interacting chromatin-remodeling complex-associated protein isoform X3 [K25612]
* bicral (116061317): BRD4-interacting chromatin-remodeling complex-associated protein-like isoform X1 [K25613]
* 116040122: cat eye syndrome critical region protein 2 isoform X1 [K25830]
* 116049172: bromodomain adjacent to zinc finger domain protein 2B isoform X1 [K26167]
* baz2ba (116054715): bromodomain adjacent to zinc finger domain protein 2B isoform X1 [K26167]
* 116051071: cyclin-dependent kinase 2-associated protein 1 isoform X1 [K26454]
* cdk2ap2 (116052226): cyclin-dependent kinase 2-associated protein 2 [K26455]

This pathway is ATP-dependent chromatin remodeling - Sander lucioperca (pikeperch).
KEGG pathway sluc03082
Class: Genetic Information Processing > Chromosome
